# Hippo signaling pathway - fly - Vulpes vulpes (red fox)
KEGG pathway vvp04391
Organism: Vulpes vulpes (red fox) (Eukaryotes > Animals > Mammals > Carnivora)
Projected from a reference pathway through KEGG orthologs, so not all of it need apply to this organism.
Class: Environmental Information Processing > Signal transduction

## Interactions and regulation (reference wiring, genes placed by orthology)
* FJX1 inhibits 112933450 [DCHS1_2].
* 112933450 [DCHS1_2] binds FAT4.
* 112908688 [CSNK1E] activates FAT4 by phosphorylation.
* LIX1L activates FAT4.
* LLGL2/LLGL1 inhibits PRKCI.
* PRKCI indirectly activates RASSF4/RASSF2.
* RASSF4/RASSF2 inhibits STK3.
* STK3 activates LATS2/LATS1 and MOB1A/MOB1B by phosphorylation.
* LATS2/LATS1 inhibits YAP1 by phosphorylation.
* ACTG1/ACTB indirectly inhibits LATS2/LATS1.
* RERE binds FAT4.
* FJX1 activates FAT4.
* TP63 activates STK3.
* MAPK9/MAPK8/MAPK10 indirectly inhibits LATS2/LATS1.
* NF2 binds WWC1.
* NF2 activates SAV1.
* WWC1 activates SAV1.
* The complex of YAP1 + TEAD3 group (TEAD3, TEAD4, TEAD1, TEAD2) induces expression of CCNE1/CCNE2, MYC, WWC1, FJX1, CRB1/CRB2 and WNT1.
* CRB1/CRB2 binds CRB1/CRB2.
* LIMD1/AJUBA/WTIP inhibits SAV1 and LATS2/LATS1.
* LLGL2/LLGL1 indirectly inhibits YAP1.
* The complex of TSHZ1/TSHZ3/TSHZ2 + YAP1 induces expression of MYC.

## Genes
* WNT1 (112921098): proto-oncogene Wnt-1 isoform X1 [K03209]
* PPP2R1B (112925972): serine/threonine-protein phosphatase 2A 65 kDa regulatory subunit A beta isoform isoform X1 [K03456]
* PPP2R1A (112931417): serine/threonine-protein phosphatase 2A 65 kDa regulatory subunit A alpha isoform [K03456]
* PARD3 (112921564): partitioning defective 3 homolog [K04237]
* PPP2R2C (112920859): protein phosphatase 2, regulatory subunit B, gamma isoform X1 [K04354]
* PPP2R2A (112926797): serine/threonine-protein phosphatase 2A 55 kDa regulatory subunit B alpha isoform isoform X1 [K04354]
* PPP2R2D (112928797): serine/threonine-protein phosphatase 2A 55 kDa regulatory subunit B delta isoform isoform X1 [K04354]
* PPP2R2B (112934990): serine/threonine-protein phosphatase 2A 55 kDa regulatory subunit B beta isoform isoform X1 [K04354]
* MYC (112915979): myc proto-oncogene protein [K04377]
* PPP2CB (112916103): serine/threonine-protein phosphatase 2A catalytic subunit beta isoform [K04382; EC 3.1.3.16]
* PPP2CA (112917055): serine/threonine-protein phosphatase 2A catalytic subunit alpha isoform [K04382; EC 3.1.3.16]
* STK3 (112916924): serine/threonine kinase 3 [K04412]
* MAPK9 (112911881): mitogen-activated protein kinase 9 isoform X1 [K04440; EC 2.7.11.24]
* MAPK8 (112913098): mitogen-activated protein kinase 8 isoform X1 [K04440; EC 2.7.11.24]
* MAPK10 (112919676): mitogen-activated protein kinase 10 isoform X1 [K04440; EC 2.7.11.24]
* SMAD1 (112934678): mothers against decapentaplegic homolog 1 [K04676]
* RERE (112924675): arginine-glutamic acid dipeptide repeats protein [K05628]
* ACTG1 (112920888): LOW QUALITY PROTEIN: actin, cytoplasmic 2 [K05692]
* ACTB (112929326): LOW QUALITY PROTEIN: actin, cytoplasmic 1 [K05692]
* PRKCI (112926694): protein kinase C iota type [K06069; EC 2.7.11.13]
* PALS1 (112927182): MAGUK p55 subfamily member 5 isoform X1 [K06091]
* PARD6G (112919260): partitioning defective 6 homolog gamma [K06093]
* PARD6A (112929426): partitioning defective 6 homolog alpha isoform X1 [K06093]
* PARD6B (112931916): partitioning defective 6 homolog beta [K06093]
* LLGL2 (112920794): lethal(2) giant larvae protein homolog 2 [K06094]
* LLGL1 (112924955): lethal(2) giant larvae protein homolog 1 [K06094]
* MPDZ (112921987): multiple PDZ domain protein [K06095]
* CCNE1 (112928464): G1/S-specific cyclin-E1 [K06626]
* CCNE2 (112931227): G1/S-specific cyclin-E2 isoform X1 [K06626]
* YWHAE (112933041): 14-3-3 protein epsilon isoform X1 [K06630]
* MOB1A (112916729): MOB kinase activator 1 [K06685]
* MOB1B (112923683): MOB kinase activator 1 [K06685]
* LATS2 (112918602): serine/threonine-protein kinase LATS2 [K08791; EC 2.7.11.1]
* LATS1 (112919515): serine/threonine-protein kinase LATS1 isoform X1 [K08791; EC 2.7.11.1]
* 112908688: casein kinase I isoform X1 [K08960; EC 2.7.11.1]
* TSHZ1 (112919254): teashirt [K09236]
* TSHZ3 (112928341): teashirt [K09236]
* TSHZ2 (112931880): teashirt [K09236]
* TEAD3 (112914140): transcriptional enhancer factor [K09448]
* TEAD4 (112917388): transcriptional enhancer factor [K09448]
* TEAD1 (112927058): transcriptional enhancer factor [K09448]
* TEAD2 (112931268): transcriptional enhancer factor [K09448]
* RASSF4 (112913427): Ras association domain-containing protein 2/4 [K09851]
* RASSF2 (112930072): Ras association domain-containing protein 2/4 [K09851]
* TP63 (112926194): tumor protein p63 [K10149]
* DLG1 (112913543): disks large homolog 1 isoform X1 [K12076]
* SCRIB (112911155): protein scribble homolog [K16175]
* YWHAZ (112916971): 14-3-3 protein zeta/delta [K16197]
* YWHAB (112920076): 14-3-3 protein beta/alpha [K16197]
* YWHAQ (112927727): 14-3-3 protein theta [K16197]
* 112933450: protocadherin-16-like [K16507]
* FAT4 (112933624): protocadherin Fat 4 [K16669]
* LIX1L (112907707): LIX1-like protein [K16673]
* FJX1 (112930500): four-jointed box protein 1 [K16674]
* ZDHHC18 (112931823): palmitoyltransferase ZDHHC18 [K16675; EC 2.3.1.225]
* ZDHHC14 (112935127): probable palmitoyltransferase ZDHHC14 isoform X1 [K16675; EC 2.3.1.225]
* LPP (112926307): lipoma-prefererred partner [K16676]
* CRB1 (112910980): protein crumbs [K16681]
* CRB2 (112927813): protein crumbs [K16681]
* LIMD1 (112912582): LIM domain-containing protein 1 [K16682]
* AJUBA (112926500): LIM domain-containing protein ajuba isoform X1 [K16682]
* WTIP (112928431): Wilms tumor protein 1-interacting protein isoform X1 [K16682]
* NF2 (112909870): merlin [K16684]
* WWC1 (112926443): protein KIBRA [K16685]
* SAV1 (112921446): scaffold protein salvador [K16686]
* YAP1 (112925903): transcriptional coactivator YAP1 [K16687]
* DLG5 (112924809): discs large protein 5 [K24050]
